A KEGG organism pathway
Organism: Solanum dulcamara (climbing nightshade) (Eukaryotes > Plants > Eudicots > Nightshade family)
Derived from the reference map by orthology, which does not show that the pathway is active here.

Reaction sequence 1
1. L-Glutamate => N-Acetyl-L-glutamate. Acetyl-CoA + L-Glutamate <=> CoA + N-Acetyl-L-glutamate (R00259, EC 2.3.1.1). Catalysed by glutamate N-acetyltransferase / amino-acid N-acetyltransferase: 129882211; amino-acid N-acetyltransferase: 129893847, 129874105.
2. N-Acetyl-L-glutamate => N-Acetyl-L-glutamate 5-phosphate. ATP + N-Acetyl-L-glutamate <=> ADP + N-Acetyl-L-glutamate 5-phosphate (R02649, EC 2.7.2.8). Catalysed by acetylglutamate kinase: 129901104.
3. N-Acetyl-L-glutamate 5-phosphate => N-Acetyl-L-glutamate 5-semialdehyde. N-Acetyl-L-glutamate 5-semialdehyde + Orthophosphate + NADP+ <=> N-Acetyl-L-glutamate 5-phosphate + NADPH + H+ (R03443, EC 1.2.1.38). Catalysed by N-acetyl-gamma-glutamyl-phosphate reductase: 129885519.
4. N-Acetyl-L-glutamate 5-semialdehyde => N-Acetylornithine. N-Acetylornithine + 2-Oxoglutarate <=> N-Acetyl-L-glutamate 5-semialdehyde + L-Glutamate (R02283, EC 2.6.1.11). Catalysed by acetylornithine aminotransferase: 129889985.
5. N-Acetylornithine => L-Ornithine. N-Acetylornithine + H2O <=> Acetate + L-Ornithine (R00669, EC 3.5.1.14, 3.5.1.16). Catalysed by acetylornithine deacetylase: 129889702, 129889703; aminoacylase: 129885239, 129902507. Alternatively: N-Acetylornithine + L-Glutamate <=> L-Ornithine + N-Acetyl-L-glutamate (R02282, EC 2.3.1.35). Catalysed by glutamate N-acetyltransferase / amino-acid N-acetyltransferase: 129882211.

Reaction sequence 2
1. Carbamoyl phosphate + L-Ornithine => L-Citrulline. Carbamoyl phosphate + L-Ornithine <=> Orthophosphate + L-Citrulline (R01398, EC 2.1.3.3). Catalysed by ornithine carbamoyltransferase: 129903935, 129881167.
2. L-Citrulline + L-Aspartate => N-(L-Arginino)succinate. ATP + L-Citrulline + L-Aspartate <=> AMP + Diphosphate + N-(L-Arginino)succinate (R01954, EC 6.3.4.5). Catalysed by argininosuccinate synthase: 129880089.
3. N-(L-Arginino)succinate => L-Arginine + Fumarate. N-(L-Arginino)succinate <=> Fumarate + L-Arginine (R01086, EC 4.3.2.1). Catalysed by argininosuccinate lyase: 129903984.

Reaction sequence 3 (genes listed for only part of it)
1. Ammonia => L-Glutamine. ATP + L-Glutamate + Ammonia <=> ADP + Orthophosphate + L-Glutamine (R00253, EC 6.3.1.2). Catalysed by glutamine synthetase: 129887186, 129877279, 129871400, 129893685, 129896733.
2. L-Glutamine => Carbamoyl phosphate. 2 ATP + L-Glutamine + HCO3- + H2O <=> 2 ADP + Orthophosphate + L-Glutamate + Carbamoyl phosphate (R00575, EC 6.3.5.5). Catalysed by carbamoyl-phosphate synthase large subunit: 129898562; carbamoyl-phosphate synthase small subunit: 129893801.
3. Carbamoyl phosphate => L-Citrulline. Reaction R01398 (129903935, 129881167), as in step 1 of reaction sequence 2.
4. L-Citrulline => N-(L-Arginino)succinate. Reaction R01954 (129880089), as in step 2 of reaction sequence 2.
5. N-(L-Arginino)succinate => L-Arginine. Reaction R01086 (129903984), as in step 3 of reaction sequence 2.
6. L-Arginine => CO2 + Ammonia. Reaction R13308. No gene is listed for this step.

Further reactions
  N-Acetyl-L-citrulline => L-Citrulline. N-Acetyl-L-citrulline + H2O <=> Acetate + L-Citrulline (R09107, EC 3.5.1.16). Catalysed by acetylornithine deacetylase: 129889702, 129889703.
  L-Arginine => L-Ornithine + Urea. L-Arginine + H2O <=> L-Ornithine + Urea (R00551, EC 3.5.3.1). Catalysed by arginase: 129886693.
  L-Glutamate <=> Ammonia. L-Glutamate + NAD+ + H2O <=> 2-Oxoglutarate + Ammonia + NADH + H+ (R00243, EC 1.4.1.3). Catalysed by glutamate dehydrogenase (NAD(P)+): 129876296, 129900311, 129880837.
  L-Glutamate <=> Ammonia. L-Glutamate + NADP+ + H2O <=> 2-Oxoglutarate + Ammonia + NADPH + H+ (R00248, EC 1.4.1.3, 1.4.1.4). Catalysed by glutamate dehydrogenase (NAD(P)+): 129876296, 129900311, 129880837; glutamate dehydrogenase (NADP+): 129884127.
  L-Arginine <=> L-Citrulline. 2 L-Arginine + 4 Oxygen + 3 NADPH + 3 H+ <=> 2 Nitric oxide + 2 L-Citrulline + 3 NADP+ + 4 H2O (R00557, EC 1.14.13.39). Catalysed by nitric oxide-associated protein 1, plant: 129895542.
  L-Glutamine => Ammonia. L-Glutamine + H2O <=> L-Glutamate + Ammonia (R00256, EC 6.3.5.5). Catalysed by carbamoyl-phosphate synthase large subunit: 129898562; carbamoyl-phosphate synthase small subunit: 129893801.
  Urea => Ammonia + HCO3-. Urea + 2 H2O <=> HCO3- + 2 Ammonia (R13420, EC 3.5.1.5). Catalysed by urease: 129880462.
  2-Oxoglutarate => L-Glutamate. L-Alanine + 2-Oxoglutarate <=> Pyruvate + L-Glutamate (R00258, EC 2.6.1.2). Catalysed by alanine transaminase: 129900903, 129895972, 129895973; glutamate--glyoxylate aminotransferase: 129885220, 129880380.
  2-Oxoglutarate => L-Glutamate. L-Aspartate + 2-Oxoglutarate <=> Oxaloacetate + L-Glutamate (R00355, EC 2.6.1.1). Catalysed by aspartate aminotransferase, chloroplastic: 129889088; aspartate aminotransferase, cytoplasmic: 129889434, 129893470; aspartate aminotransferase, mitochondrial: 129877767, 129892425.

Compounds on the reference map, across all species
CO2; Ammonia; L-Glutamate; 2-Oxoglutarate; L-Aspartate; L-Arginine; L-Glutamine; L-Ornithine; Urea; Fumarate; Carbamoyl phosphate; L-Citrulline; N-Acetylornithine; N-Acetyl-L-glutamate; Urea-1-carboxylate; N-Acetyl-L-glutamate 5-semialdehyde; N-(L-Arginino)succinate; N-Acetyl-L-glutamate 5-phosphate; N-Acetyl-L-citrulline; LysW-L-glutamate; LysW-L-glutamyl 5-phosphate; LysW-L-glutamate 5-semialdehyde; LysW-L-ornithine

Name of this pathway: Arginine biosynthesis - Solanum dulcamara (climbing nightshade)
KEGG pathway sdul00220
Class: Metabolism > Amino acid metabolism

Modules complete in this genome
  Ornithine biosynthesis, glutamate => ornithine (M00028)
  Arginine biosynthesis, ornithine => arginine (M00844)

Related pathways
  Citrate cycle (TCA cycle); Pyrimidine metabolism; Alanine, aspartate and glutamate metabolism; Arginine and proline metabolism; D-Amino acid metabolism; Nitrogen metabolism
